Organism: Pisum sativum
Source: MapMan bin assignment (PLAZA 5.0)

Genes assigned to this bin (3):
- Psat0s195g0040
- Psat5g244320
- Psat7g151880

MapMan bin: Protein biosynthesis > ribosome biogenesis > small ribosomal subunit (SSU) > SSU proteome > component RPS20
Identifier: 17.1.3.1.22
Parent bin: Protein biosynthesis > ribosome biogenesis > small ribosomal subunit (SSU) > SSU proteome
